# Lipid metabolism > fatty acid metabolism > fatty acid desaturation > methyl-end desaturation

Organism: Oryza sativa Japonica Group
Source: MapMan bin assignment (MapMan store resource 541)

Lipid metabolism > fatty acid metabolism > fatty acid desaturation > methyl-end desaturation > delta-12/delta-15 fatty acid desaturase (FAD2/3/6-8) (9):
LOC4330523, LOC4332500, LOC4343026, LOC4343027, LOC4344389, LOC4345686, LOC4349544, LOC4351253, LOC_Os07g23390

Identifier: 5.1.7.3
Parent bin: Lipid metabolism > fatty acid metabolism > fatty acid desaturation
Child terms with annotated genes: Lipid metabolism > fatty acid metabolism > fatty acid desaturation > methyl-end desaturation > delta-12/delta-15 fatty acid desaturase (FAD2/3/6-8) (9)
